KBase model GCF_000196655.1: One carbon pool by folate
Organism: Methanohalobium evestigatum Z-7303
6 reactions and 3 genes.
The model file names no subsystems; reactions are grouped by the subsystem or pathway that their identifiers have in BiGG, VMH, KEGG or MetaCyc, so a group may be only a fragment of its pathway.

1. 5-methyltetrahydrofolate:NADP+ oxidoreductase (rxn00910_c0), EC 1.5.1.20
   NADP + 5-Methyltetrahydrofolate <-> NADPH + H+ + 5-10-Methylenetetrahydrofolate  (cytosol)
   Genes: METEV_RS00375

2. 5,10-methylenetetrahydrofolate:NADP+ oxidoreductase (rxn00907_c0), EC 1.5.1.5
   NADP + 5-10-Methylenetetrahydrofolate <-> NADPH + 5-10-Methenyltetrahydrofolate  (cytosol)
   Genes: METEV_RS00360

3. 5,10-Methenyltetrahydrofolate 5-hydrolase(decyclizing) (rxn01211_c0), EC 3.5.4.9
   H2O + 5-10-Methenyltetrahydrofolate <-> H+ + 10-Formyltetrahydrofolate  (cytosol)
   Genes: METEV_RS00360

4. 5-methyltetrahydrofolate:NAD+ oxidoreductase (rxn04954_c0), EC 1.5.1.20
   NAD + 5-Methyltetrahydrofolate <-> NADH + H+ + 5-10-Methylenetetrahydrofolate  (cytosol)
   Genes: METEV_RS00375

5. 5,6,7,8-Tetrahydrofolate:NADP+ oxidoreductase (rxn00686_c0), EC 1.5.1.3
   NADP + Tetrahydrofolate <-> NADPH + H+ + Dihydrofolate  (cytosol)
   Genes: folP [METEV_RS00365]

6. Dihydrofolate:NADP+ oxidoreductase (rxn01602_c0), EC 1.5.1.3
   NADP + Dihydrofolate <-> NADPH + H+ + Folate  (cytosol)
   Genes: folP [METEV_RS00365]

Genes: METEV_RS00375, METEV_RS00360, folP